# Photosynthesis > photophosphorylation > photosystem II > assembly > assembly factor (PAM68)

Organism: Lotus japonicus
Source: MapMan bin assignment (MapMan store resource 543)

Genes assigned to this bin (1):
- lotjagi2g1v0125200

Identifier: 1.1.1.3.13
Parent bin: Photosynthesis > photophosphorylation > photosystem II > assembly
